Organism: Oryza sativa ssp. indica
Source: MapMan bin assignment (PLAZA 5.0)

Scaffolding subunit TFB3 (2):
OsR498G1120126200.01, OsR498G0611697700.01

Cyclin subunit (1):
OsR498G0307009500.01

Cyclin-dependent subunit (1):
OsR498G0510773500.01

MapMan bin: DNA damage response > nucleotide excision repair (NER) > multi-functional TFIIh complex > CAK kinase module
Identifier: 14.6.3.1
Parent bin: DNA damage response > nucleotide excision repair (NER) > multi-functional TFIIh complex
Child terms with annotated genes: DNA damage response > nucleotide excision repair (NER) > multi-functional TFIIh complex > CAK kinase module > scaffolding subunit TFB3 (2); DNA damage response > nucleotide excision repair (NER) > multi-functional TFIIh complex > CAK kinase module > cyclin subunit (1); DNA damage response > nucleotide excision repair (NER) > multi-functional TFIIh complex > CAK kinase module > cyclin-dependent kinase subunit (1)
